MapMan bin: DNA damage response > nucleotide excision repair (NER) > multi-functional TFIIh complex > core module
Species: Pisum sativum
Database: MapMan bin assignment (PLAZA 5.0)
Identifier: 14.6.3.2
Parent bin: DNA damage response > nucleotide excision repair (NER) > multi-functional TFIIh complex
Child terms with annotated genes: DNA damage response > nucleotide excision repair (NER) > multi-functional TFIIh complex > core module > subunit XPD (1); DNA damage response > nucleotide excision repair (NER) > multi-functional TFIIh complex > core module > subunit SSL1 (2); DNA damage response > nucleotide excision repair (NER) > multi-functional TFIIh complex > core module > subunit SSL2/XPB (1); DNA damage response > nucleotide excision repair (NER) > multi-functional TFIIh complex > core module > subunit TFB1 (1); DNA damage response > nucleotide excision repair (NER) > multi-functional TFIIh complex > core module > subunit TFB2 (1); DNA damage response > nucleotide excision repair (NER) > multi-functional TFIIh complex > core module > subunit TFB4 (2)

DNA damage response > nucleotide excision repair (NER) > multi-functional TFIIh complex > core module > subunit XPD (1):
- Psat1g104680

DNA damage response > nucleotide excision repair (NER) > multi-functional TFIIh complex > core module > subunit SSL1 (2):
- Psat6g235520
- Psat3g079640

DNA damage response > nucleotide excision repair (NER) > multi-functional TFIIh complex > core module > subunit SSL2/XPB (1):
Psat7g031680

DNA damage response > nucleotide excision repair (NER) > multi-functional TFIIh complex > core module > subunit TFB1 (1):
Psat6g170400

DNA damage response > nucleotide excision repair (NER) > multi-functional TFIIh complex > core module > subunit TFB2 (1):
- Psat7g112680

DNA damage response > nucleotide excision repair (NER) > multi-functional TFIIh complex > core module > subunit TFB4 (2):
- Psat5g132360
- Psat5g132400
